Organism: Beta vulgaris
Source: MapMan bin assignment (PLAZA 5.0)

VAMP7-group component (6):
EL10Ac2g04196, EL10Ac4g09437, EL10Ac6g14850, EL10Ac7g16333, EL10Ac7g17786, EL10Ac8g18729

YKT6-group component (1):
EL10Ac9g22448

SEC22-group component (1):
EL10Ac8g18386

MapMan bin: Vesicle trafficking > post-Golgi trafficking > target membrane fusion > membrane fusion complexes > R-type SNARE longin components
Identifier: 22.3.5.1.5
Parent bin: Vesicle trafficking > post-Golgi trafficking > target membrane fusion > membrane fusion complexes
Child terms with annotated genes: Vesicle trafficking > post-Golgi trafficking > target membrane fusion > membrane fusion complexes > R-type SNARE longin components > VAMP7-group component (6); Vesicle trafficking > post-Golgi trafficking > target membrane fusion > membrane fusion complexes > R-type SNARE longin components > YKT6-group component (1); Vesicle trafficking > post-Golgi trafficking > target membrane fusion > membrane fusion complexes > R-type SNARE longin components > SEC22-group component (1)
